A KEGG organism pathway
Organism: Natrialbaceae archaeon AArc-T1-2 (Prokaryotes > Archaea > Methanobacteriota > Natrarchaeobaculum)
Genes are placed on KEGG's reference pathway by orthology. The organism may not use every step.

[Reactions]
- Chloroacetic acid => Glycolate. Chloroacetic acid + H2O <=> Glycolate + Hydrochloric acid (R05287, EC 3.8.1.2, 3.8.1.3). Catalysed by 2-haloacid dehalogenase: QQ977_05760, QQ977_15215; haloacetate dehalogenase: QQ977_15945.

The pathway described above: Chlorocyclohexane and chlorobenzene degradation - Natrialbaceae archaeon AArc-T1-2
KEGG pathway nara00361
Class: Metabolism > Xenobiotics biodegradation and metabolism
